Carbon fixation pathways in prokaryotes - Haloferax larsenii
KEGG pathway hls00720
Organism: Haloferax larsenii (Prokaryotes > Archaea > Methanobacteriota > Haloferax)
Genes are placed on KEGG's reference pathway by orthology. The organism may not use every step.
Class: Metabolism > Energy metabolism

Carbon fixation is an important pathway for autotrophs living in various environments. Plants and cyanobacteria fix CO2 as organic compounds using solar energy mainly by the reductive pentose phosphate cycle (also called Calvin cycle, Calvin-Benson cycle, or Calvin-Benson-Bassham cycle). There are, at least, five additional carbon fixation pathways known to exist in autotrophic bacteria and archaea, which differ in reducing compounds, energy source, and oxygen sensitivity of enzymes. (i) The reductive citric acid cycle (Arnon-Buchanan cycle) is found in microaerophiles and anaerobes, such as green sulfur bacteria. In one complete turn of this cycle, four molecules of CO2 are fixed by the enzymes that are sensitive to oxygen, resulting in the production of one molecule of oxaloacetate, which is itself an intermediate of the cycle. (ii) The reductive acetyl-CoA pathway (Wood-Ljungdahl pathway) is found in strictly anaerobic bacteria and archaea (Proteobacteria, Planctomycetes, Spirochaetes, and Euryarchaeota), some of which are methane-forming. A bifunctional enzyme, carbon monoxide dehydrogenase/acetyl-CoA synthase, catalyzes the reactions from CO2 to CO and from CO2 to a methyl group, and then to generate acetyl-CoA. (iii) The 3-hydroxypropionate bicycle is found in some green non-sulphur bacteria of the family Chloroflexaceae. In one complete turn of this bicycle, three molecules of bicarbonate are converted into one molecule of pyruvate. In addition, this bicycle provides the secondary benefit of useful intermediates for biosynthesis: acetyl-CoA, glyoxylate, and succinyl-CoA. (iv) The hydroxypropionate-hydroxybutyrate cycle is found in aerobic Crenarchaeota, Acidianus, Metallosphaera, and Sulfolobales. Some of the intermediates and the carboxylation reactions are the same as in the 3-hydroxypropionate bicycle. One complete turn of this cycle generates two molecules of acetyl-CoA, one of which is reutilized in the the cycle and the other is removed for cell material biosynthesis. (v) The dicarboxylate-hydroxybutyrate cycle was named after its intermediates: succinate (a kind of dicarboxylate) and hydroxybutyrate. This cycle has been found only in Ignicoccus hospitals, a strictly anaerobic hyperthermophilic archaea. Recent genome study suggests that this cycle may exist in Desulfurococcales (to which Ignicoccus belongs) and Thermoproteales (a taxon close to the origin of archaea). The first half of the cycle, from acetyl-CoA to succinate-CoA, corresponds to the reductive citric acid cycle and the latter half of the cycle, from succinate-CoA to two molecules of acetyl-CoA, corresponds to the hydroxypropionate-hydroxybutyrate cycle.

Reductive citrate cycle (Arnon-Buchanan cycle) (module M00173, partly present):
(1) Acetyl-CoA => Pyruvate. 2 Reduced ferredoxin + Acetyl-CoA + CO2 + 2 H+ <=> 2 Oxidized ferredoxin + Pyruvate + CoA (R01196, EC 1.2.7.1, 1.2.7.11). Catalysed by pyruvate ferredoxin oxidoreductase alpha subunit: KU306_11280; pyruvate ferredoxin oxidoreductase beta subunit: KU306_11275; 2-oxoglutarate/2-oxoacid ferredoxin oxidoreductase subunit alpha: KU306_09065; 2-oxoglutarate/2-oxoacid ferredoxin oxidoreductase subunit beta: KU306_09060.
(2) Pyruvate => Phosphoenolpyruvate. ATP + Pyruvate + H2O <=> AMP + Phosphoenolpyruvate + Orthophosphate (R00199, EC 2.7.9.2). Catalysed by pyruvate, water dikinase: ppsA (KU306_08625).
(3) Phosphoenolpyruvate => Oxaloacetate. Orthophosphate + Oxaloacetate <=> H2O + Phosphoenolpyruvate + CO2 (R00345, EC 4.1.1.31). Catalysed by phosphoenolpyruvate carboxylase: ppc (KU306_15565).
(4) Oxaloacetate => (S)-Malate. (S)-Malate + NAD+ <=> Oxaloacetate + NADH + H+ (R00342, EC 1.1.1.37). Catalysed by malate dehydrogenase: KU306_04620.
(5) (S)-Malate <=> Fumarate. (S)-Malate <=> Fumarate + H2O (R01082, EC 4.2.1.2). Catalysed by fumarate hydratase, class II: KU306_14000.
(6) Fumarate <=> Succinate. Quinone + Succinate <=> Hydroquinone + Fumarate (R02164, EC 1.3.5.1). Catalysed by succinate dehydrogenase flavoprotein subunit: KU306_14490; succinate dehydrogenase iron-sulfur subunit: KU306_14485; succinate dehydrogenase cytochrome b subunit: sdhC (KU306_14475); succinate dehydrogenase membrane anchor subunit: KU306_14480.
(7) Succinate => Succinyl-CoA. ATP + Succinate + CoA <=> ADP + Orthophosphate + Succinyl-CoA (R00405, EC 6.2.1.5). Catalysed by succinyl-CoA synthetase alpha subunit: sucD (KU306_00440); succinyl-CoA synthetase beta subunit: sucC (KU306_00445).
(8) Succinyl-CoA => 2-Oxoglutarate. 2 Reduced ferredoxin + Succinyl-CoA + CO2 + 2 H+ <=> 2 Oxidized ferredoxin + 2-Oxoglutarate + CoA (R01197, EC 1.2.7.11, 1.2.7.3). Catalysed by 2-oxoglutarate/2-oxoacid ferredoxin oxidoreductase subunit alpha: KU306_09065; 2-oxoglutarate/2-oxoacid ferredoxin oxidoreductase subunit beta: KU306_09060.
(9) 2-Oxoglutarate => Isocitrate. Isocitrate + NADP+ <=> 2-Oxoglutarate + CO2 + NADPH + H+ (R00267, EC 1.1.1.42). Catalysed by isocitrate dehydrogenase: icd (KU306_15735).
(10) Isocitrate => cis-Aconitate. Isocitrate <=> cis-Aconitate + H2O (R01900, EC 4.2.1.3). Catalysed by aconitate hydratase A / 2-methylisocitrate dehydratase: KU306_02750, KU306_07260.
(11) cis-Aconitate => Citrate. Citrate <=> cis-Aconitate + H2O (R01325, EC 4.2.1.3). Catalysed by aconitate hydratase A / 2-methylisocitrate dehydratase: KU306_02750, KU306_07260.
(12) Citrate => (3S)-Citryl-CoA. Reaction R01322. No gene is listed for this step.
(13) (3S)-Citryl-CoA => Oxaloacetate + Acetyl-CoA. Reaction R00354. No gene is listed for this step.

Dicarboxylate-hydroxybutyrate cycle (module M00374, partly present):
(1) Acetyl-CoA => Pyruvate. Reaction R01196 (KU306_11280, KU306_11275, KU306_09065, KU306_09060), as in step 1 of module M00173.
(2) Pyruvate => Phosphoenolpyruvate. Reaction R00199 (ppsA), as in step 2 of module M00173.
(3) Phosphoenolpyruvate => Oxaloacetate. Reaction R00345 (ppc), as in step 3 of module M00173.
(4) Oxaloacetate => (S)-Malate. Reaction R00342 (KU306_04620), as in step 4 of module M00173.
(5) (S)-Malate <=> Fumarate. Reaction R01082 (KU306_14000), as in step 5 of module M00173.
(6) Fumarate <=> Succinate. Reaction R02164 (KU306_14490, KU306_14485, sdhC, KU306_14480), as in step 6 of module M00173.
(7) Succinate => Succinyl-CoA. Reaction R00405 (sucD, sucC), as in step 7 of module M00173.
(8) Succinyl-CoA => Succinate semialdehyde. Reaction R09280. No gene is listed for this step.
(9) Succinate semialdehyde => 4-Hydroxybutanoic acid. Reaction R09281. No gene is listed for this step.
(10) 4-Hydroxybutanoic acid => 4-Hydroxybutyryl-CoA. Reaction R09279. No gene is listed for this step.
(11) 4-Hydroxybutyryl-CoA => Crotonoyl-CoA. Reaction R10782. No gene is listed for this step.
(12) Crotonoyl-CoA => (S)-3-Hydroxybutanoyl-CoA. (S)-3-Hydroxybutanoyl-CoA <=> Crotonoyl-CoA + H2O (R03026, EC 4.2.1.17). Catalysed by enoyl-CoA hydratase / 3-hydroxyacyl-CoA dehydrogenase: KU306_14455.
(13) (S)-3-Hydroxybutanoyl-CoA => Acetoacetyl-CoA. (S)-3-Hydroxybutanoyl-CoA + NAD+ <=> Acetoacetyl-CoA + NADH + H+ (R01975, EC 1.1.1.35). Catalysed by enoyl-CoA hydratase / 3-hydroxyacyl-CoA dehydrogenase: KU306_14455.
(14) Acetoacetyl-CoA => Acetyl-CoA. 2 Acetyl-CoA <=> CoA + Acetoacetyl-CoA (R00238, EC 2.3.1.9). Catalysed by acetyl-CoA C-acetyltransferase: KU306_08750, KU306_09720, KU306_18760.

Further reactions:
  (S)-Methylmalonyl-CoA => (R)-Methylmalonyl-CoA. (R)-Methylmalonyl-CoA <=> (S)-Methylmalonyl-CoA (R02765, EC 5.1.99.1). Catalysed by methylmalonyl-CoA/ethylmalonyl-CoA epimerase: mce (KU306_11680), KU306_18740.
  (R)-Methylmalonyl-CoA <=> Succinyl-CoA (R00833, EC 5.4.99.2). Catalysed by methylmalonyl-CoA mutase, N-terminal domain: KU306_09090, KU306_11705; methylmalonyl-CoA mutase, C-terminal domain: KU306_08725.
  10-Formyltetrahydrofolate => 5,10-Methenyltetrahydrofolate. 5,10-Methenyltetrahydrofolate + H2O <=> 10-Formyltetrahydrofolate + H+ (R01655, EC 3.5.4.9). Catalysed by methylenetetrahydrofolate dehydrogenase (NADP+) / methenyltetrahydrofolate cyclohydrolase: folD (KU306_14240).
  5,10-Methenyltetrahydrofolate => 5,10-Methylenetetrahydrofolate. 5,10-Methylenetetrahydrofolate + NADP+ <=> 5,10-Methenyltetrahydrofolate + NADPH (R01220, EC 1.5.1.5). Catalysed by methylenetetrahydrofolate dehydrogenase (NADP+) / methenyltetrahydrofolate cyclohydrolase: folD.
  Acetate => Acetyl-CoA. ATP + Acetate + CoA <=> AMP + Diphosphate + Acetyl-CoA (R00235, EC 6.2.1.1). Catalysed by acetyl-CoA synthetase: KU306_07685, acs (KU306_09095), KU306_10855, KU306_12985, acs (KU306_17780), acs (KU306_17790).
